A KEGG organism pathway
Organism: Methylobacterium oryzae (Prokaryotes > Bacteria > Alphaproteobacteria > Methylobacterium)
Projected from a reference pathway through KEGG orthologs, so not all of it need apply to this organism.

[Interactions and regulation (reference wiring, genes placed by orthology)]
- Sulfate/Thiosulfate is linked to the complex of cysA + cysW + cysT (relation type not given).
- Orthophosphate is linked to the complex of pstB + pstA + pstC + pstS/MOC_0230 [pstS] (relation type not given).
- Nitrate/Nitrite/Cyanate is linked to the complex of MOC_5227 [nrtC] + ntrB + MOC_5229 [nrtA] (relation type not given).
- Orthophosphoric monoester is linked to the complex of phnC group (phnC, MOC_4408 [phnC], MOC_1622 [phnC], MOC_1875 [phnC]) + phnE group (phnE, MOC_4405 [phnE], MOC_4406 [phnE], MOC_1876 [phnE], MOC_5301 [phnE], MOC_1621 [phnE]) + phnD group (phnD, MOC_4407 [phnD], MOC_5304 [phnD], MOC_1623 [phnD]) (relation type not given).
- Capsular polysaccharide is linked to the complex of MOC_1437 [kpsM] + MOC_6254 [kpsT] + MOC_6161 [kpsE]/MOC_5756 [kpsE]/MOC_2480 [kpsE] (relation type not given).
- Lipopolysaccharide is linked to the complex of MOC_5257 [wzt] + MOC_5256 [wzm] (relation type not given).
- Taurine is linked to the complex of MOC_2166 [tauB] + MOC_2165 [tauC] + tauA (relation type not given).
- Alkanesulfonate is linked to the complex of MOC_1696 [ssuB]/MOC_3812 [ssuB]/MOC_5042 [ssuB] + MOC_1695 [ssuC]/MOC_3813 [ssuC]/MOC_5043 [ssuC] + MOC_1376 [ssuA] group (MOC_1376 [ssuA], MOC_1693 [ssuA], MOC_1694 [ssuA], MOC_0289 [ssuA], MOC_3814 [ssuA], MOC_1992 [ssuA]) (relation type not given).
- L-Glutamate/L-Aspartate is linked to the complex of gltL + MOC_2674 [gltJ] + MOC_2675 [gltK] + MOC_0008 [gltI]/MOC_2673 [gltI] (relation type not given).
- Molybdate is linked to the complex of modC + modB + modA/MOC_3923 [modA] (relation type not given).
- L-Cystine is linked to the complex of MOC_5610 [tcyC] + MOC_5611 [tcyB] + MOC_5612 [tcyA] (relation type not given).
- Lipoprotein is linked to the complex of lolD + lolE (relation type not given).
- Putrescine is linked to the complex of MOC_3236 [potI] + potG + MOC_1148 [potF] + MOC_3237 [potH] (relation type not given).
- Lipopolysaccharide is linked to the complex of MOC_6048 [lptB] + MOC_0711 [lptG] + MOC_0712 [lptF] (relation type not given).
- Heme is linked to the complex of ccmA + ccmB + ccmC (relation type not given).
- Maltose/Maltodextrin is linked to MOC_3260 [msmX] (relation type not given).
- Betaine/Choline/L-Proline is linked to the complex of MOC_5588 [opuA] + MOC_5587 [opuBD]/MOC_5589 [opuBD] + MOC_5590 [opuC] (relation type not given).
- Galactose oligosaccharide/Cyclomaltodextrin/Maltodextrin is linked to MOC_3260 [msmX] (relation type not given).
- L-Valine/L-Leucine/L-Isoleucine is linked to the complex of livF group (livF, MOC_6250 [livF], MOC_3740 [livF], MOC_0056 [livF], MOC_2670 [livF], MOC_5215 [livF]) + livG group (livG, MOC_6249 [livG], MOC_3266 [livG], MOC_3843 [livG], MOC_5219 [livG], MOC_2669 [livG], MOC_1779 [livG], MOC_0055 [livG]) + MOC_3738 [livM] group (MOC_3738 [livM], MOC_0059 [livM], MOC_1777 [livM], MOC_2668 [livM], MOC_2221 [livM], MOC_5217 [livM]) + MOC_6248 [livH] group (MOC_6248 [livH], MOC_5218 [livH], MOC_2667 [livH], MOC_3267 [livH], MOC_2219 [livH], MOC_3844 [livH], MOC_3737 [livH], MOC_1778 [livH], MOC_0058 [livH]) + MOC_6247 [livK] group (MOC_6247 [livK], MOC_4336 [livK], MOC_4313 [livK], MOC_5216 [livK], MOC_2672 [livK], MOC_3268 [livK], MOC_3334 [livK], MOC_2173 [livK], MOC_2218 [livK], MOC_2344 [livK], MOC_3845 [livK], MOC_3736 [livK], MOC_3911 [livK], MOC_1776 [livK], MOC_0057 [livK], MOC_5088 [livK]) (relation type not given).
- Melibiose/Raffinose/Isomaltotriose is linked to MOC_3260 [msmX] (relation type not given).
- Mannitol/D-Sorbitol is linked to MOC_3260 [msmX] (relation type not given).
- D-Methionine is linked to the complex of MOC_4879 [metN] + MOC_4880 [metI] + MOC_4878 [metQ]/MOC_0285 [metQ] (relation type not given).
- Urea is linked to the complex of urtE group (urtE, MOC_6085 [urtE], MOC_5483 [urtE], MOC_0459 [urtE], MOC_1790 [urtE], MOC_5095 [urtE]) + urtD group (urtD, MOC_6086 [urtD], MOC_0460 [urtD], MOC_1789 [urtD], MOC_5484 [urtD]) + urtC group (urtC, MOC_6087 [urtC], MOC_1788 [urtC], MOC_5485 [urtC], MOC_3829 [urtC], MOC_5094 [urtC]) + urtB group (urtB, MOC_6088 [urtB], MOC_1787 [urtB], MOC_5093 [urtB], MOC_5486 [urtB], MOC_3828 [urtB]) + MOC_6089 [urtA] group (MOC_6089 [urtA], MOC_0463 [urtA], MOC_1786 [urtA], MOC_5091 [urtA], MOC_5487 [urtA], MOC_3827 [urtA]) (relation type not given).
- Sucrose/Maltose/alpha,alpha-Trehalose is linked to MOC_3260 [msmX] (relation type not given).
- Oligopeptide is linked to the complex of MOC_3254 [oppC] + MOC_3253 [oppB] + MOC_3252 [oppA] (relation type not given).
- Cellobiose is linked to MOC_3260 [msmX] (relation type not given).
- alpha-1,5-L-Arabinobiose/alpha-1,5-L-Arabinotriose/alpha-1,5-L-Arabinotetraose is linked to MOC_3260 [msmX] (relation type not given).
- Chitobiose is linked to MOC_3260 [msmX] (relation type not given).
- Phospholipid is linked to the complex of MOC_2365 [mlaF] + MOC_2364 [mlaE] + MOC_1192 [mlaC] + MOC_2366 [mlaD] (relation type not given).
- D-Glucose/D-Mannose is linked to MOC_3260 [msmX] (relation type not given).
- myo-Inositol is linked to MOC_0203 [inositol transport system substrate-binding protein] (relation type not given).

[Genes]
- cysP (MOC_1318): Sulfate/thiosulfate ABC transporter, periplasmic sulfate-binding protein CysP [K23163]
- cysT (MOC_1319): Sulfate transport system permease protein CysT [K02046]
- cysW (MOC_1320): Sulfate transport system permease protein CysW [K02047]
- cysA (MOC_1321): Sulfate and thiosulfate import ATP-binding protein CysA [K02045; EC 7.3.2.3]
- MOC_5229: Nitrate ABC transporter component [K15576]
- ntrB (MOC_5228): nitrate ABC transporter, permease protein [K15577]
- MOC_5227: Nitrate ABC transporter, ATPase subunit C and D [K15578; EC 7.3.2.4]
- tauA (MOC_2167): taurine ABC transporter, periplasmic binding protein [K15551]
- MOC_2165: Binding-protein-dependent transport systems inner membrane component [K15552]
- MOC_2166: ABC transporter related protein [K10831; EC 7.6.2.7]
- MOC_1376: Aliphatic sulfonates family ABC transporter, periplasmic ligand-binding protein [K15553]
- MOC_1693: Aliphatic sulfonates family ABC transporter, periplasmic ligand-binding protein [K15553]
- MOC_1694: Aliphatic sulfonates family ABC transporter, periplasmic ligand-binding protein [K15553]
- MOC_0289: Aliphatic sulfonates family ABC transporter, periplasmic ligand-binding protein [K15553]
- MOC_3814: Aliphatic sulfonates family ABC transporter, periplasmic ligand-binding protein [K15553]
- MOC_1992: NLPA lipoprotein [K15553]
- MOC_1695: Binding-protein-dependent transport systems inner membrane component [K15554]
- MOC_3813: Binding-protein-dependent transport systems inner membrane component [K15554]
- MOC_5043: Binding-protein-dependent transport systems inner membrane component [K15554]
- MOC_1696: Alkanesulfonates ABC transporter ATP-binding protein [K15555; EC 7.6.2.14]
- MOC_3812: Alkanesulfonates ABC transporter ATP-binding protein [K15555; EC 7.6.2.14]
- MOC_5042: ABC transporter related protein [K15555; EC 7.6.2.14]
- modA (MOC_2757): Molybdenum ABC transporter, periplasmic molybdenum-binding protein ModA [K02020]
- MOC_3923: Extracellular solute-binding protein [K02020]
- modB (MOC_2756): Molybdenum transport system permease protein ModB [K02018]
- modC (MOC_2754): molybdate ABC transporter, ATP-binding protein ModC [K02017; EC 7.3.2.5]
- MOC_1148: Putative extracellular solute-binding protein [K11073]
- MOC_3236: Ornithine carbamoyltransferase [K11074]
- MOC_3237: Binding-protein-dependent transport systems inner membrane component [K11075]
- potG (MOC_3238): Putrescine transport ATP-binding protein PotG [K11076; EC 7.6.2.16]
- MOC_5590: Substrate-binding region of ABC-type glycine betaine transport system [K05845]
- MOC_5587: Binding-protein-dependent transport systems inner membrane component [K05846]
- MOC_5589: Binding-protein-dependent transport systems inner membrane component [K05846]
- MOC_5588: ABC transporter related protein [K05847; EC 7.6.2.9]
- MOC_3260: ABC transporter related protein [K10112; EC 7.5.2.-]
- chvE (MOC_0779): Multiple sugar-binding periplasmic receptor ChvE [K10546]
- MOC_0777: Monosaccharide-transporting ATPase [K10547]
- MOC_0778: Sugar uptake ABC transporter ATP-binding protein [K10548; EC 7.5.2.-]
- MOC_1192: Toluene tolerance family protein [K07323]
- MOC_2366: Mammalian cell entry related domain protein [K02067]
- MOC_2364: Putative ABC transporter, permease [K02066]
- MOC_2365: ABC transporter related protein [K02065]
- MOC_0203: Sugar ABC transporter, periplasmic sugar-binding protein [K17213]
- pstS (MOC_2771): phosphate ABC transporter, phosphate-binding protein PstS [K02040]
- MOC_0230: Phosphate transport system substrate-binding protein [K02040]
- pstC (MOC_2770): phosphate ABC transporter, permease protein PstC [K02037]
- pstA (MOC_2769): phosphate ABC transporter, permease protein PstA [K02038]
- pstB (MOC_2768): phosphate ABC transporter, ATPase subunit [K02036; EC 7.3.2.1]
- MOC_4407: Phosphonate ABC transporter phosphate-binding periplasmic component [K02044]
- phnD (MOC_1874): Phosphonate ABC transporter phosphate-binding periplasmic component [K02044]
- MOC_5304: Phosphonate ABC transporter phosphate-binding periplasmic component [K02044]
- MOC_1623: Phosphonate ABC transporter phosphate-binding periplasmic component [K02044]
- MOC_4405: phosphonate ABC transporter, permease protein PhnE [K02042]
- MOC_4406: phosphonate ABC transporter, permease protein PhnE [K02042]
- MOC_1876: Binding-protein-dependent transport systems inner membrane component [K02042]
- MOC_5301: phosphonate ABC transporter, permease protein PhnE [K02042]
- phnE (MOC_5302): phosphonate ABC transporter, permease protein PhnE [K02042]
- MOC_1621: Binding-protein-dependent transport systems inner membrane component [K02042]
- MOC_4408: phosphonate ABC transporter, ATP-binding protein [K02041; EC 7.3.2.2]
- phnC (MOC_5303): phosphonate ABC transporter, ATP-binding protein [K02041; EC 7.3.2.2]
- MOC_1622: ABC transporter related protein [K02041; EC 7.3.2.2]
- MOC_1875: ABC transporter related protein [K02041; EC 7.3.2.2]
- MOC_0008: Extracellular solute-binding protein [K10001]
- MOC_2673: Putative extracellular solute-binding protein [K10001]
- MOC_2675: Polar amino acid ABC transporter, inner membrane subunit [K10002]
- MOC_2674: Polar amino acid ABC transporter, inner membrane subunit [K10003]
- gltL (MOC_2676): Glutamate Aspartate transport ATP-binding protein GltL [K10004; EC 7.4.2.1]
- MOC_5612: Putative extracellular solute-binding protein [K02424]
- MOC_5611: Polar amino acid ABC transporter, inner membrane subunit [K10009]
- MOC_5610: ABC transporter related protein [K10010; EC 7.4.2.1]
- MOC_6247: Extracellular ligand-binding receptor [K01999]
- MOC_4336: Leu/Ile/Val-binding protein family [K01999]
- MOC_4313: Extracellular ligand-binding receptor [K01999]
- MOC_5216: protein of unassigned function [K01999]
- MOC_2672: Extracellular ligand-binding receptor [K01999]
- MOC_3268: Extracellular ligand-binding receptor [K01999]
- MOC_3334: Extracellular ligand-binding receptor [K01999]
- MOC_2173: Extracellular ligand-binding receptor [K01999]
- MOC_2218: Extracellular ligand-binding receptor [K01999]
- MOC_2344: Extracellular ligand-binding receptor [K01999]
- MOC_3845: Extracellular ligand-binding receptor [K01999]
- MOC_3736: Extracellular ligand-binding receptor [K01999]
- MOC_3911: Extracellular ligand-binding receptor [K01999]
- MOC_1776: Branched-chain amino acid binding protein, ABC transporter [K01999]
- MOC_0057: Extracellular ligand-binding receptor [K01999]
- MOC_5088: Putative amidase expression-regulating protein [K01999]
- MOC_6248: Inner-membrane translocator [K01997]
- MOC_5218: Branched-chain amino acid ABC transporter, permease protein [K01997]
- MOC_2667: Inner-membrane translocator [K01997]
- MOC_3267: Inner-membrane translocator [K01997]
- MOC_2219: Inner-membrane translocator [K01997]
- MOC_3844: Inner-membrane translocator [K01997]
- MOC_3737: Inner-membrane translocator [K01997]
- MOC_1778: Inner-membrane translocator [K01997]
- MOC_0058: Inner-membrane translocator [K01997]
- MOC_6249: Branched-chain amino acid transport ATP-binding protein LivG [K01995]
- MOC_3266: ABC transporter related protein [K01995]
- MOC_3843: ABC transporter related protein [K01995]
- MOC_3738: Inner-membrane translocator [K01998]
- MOC_0059: Inner-membrane translocator [K01998]
- MOC_1777: Inner-membrane translocator [K01998]
- MOC_2668: Inner-membrane translocator [K01998]
- MOC_2221: Inner-membrane translocator [K01998]
- MOC_5217: Putative branched-chain amino acid transport system permease protein [K01998]
- MOC_5219: Branched-chain amino acid ABC transporter, ATP-binding protein [K01995]
- MOC_2669: Branched-chain amino acid transport ATP-binding protein LivG [K01995]
- livG (MOC_3739): Branched-chain amino acid transport ATP-binding protein LivG [K01995]
- MOC_1779: Putative branched-chain amino acid ABC transporter, ATP-binding protein [K01995]
- MOC_0055: ABC transporter related protein [K01995]
- MOC_6250: Branched-chain amino acid transport ATP-binding protein LivF [K01996]
- MOC_3740: ABC transporter related protein [K01996]
- MOC_0056: ABC transporter related protein [K01996]
- livF (MOC_1775): Branched-chain amino acid transport ATP-binding protein LivF [K01996]
- MOC_2670: Branched-chain amino acid transport ATP-binding protein LivF [K01996]
- MOC_5215: Branched-chain amino acid transport ATP-binding protein LivF [K01996]
- MOC_4878: NLPA lipoprotein [K02073]
- MOC_0285: NLPA lipoprotein, putative [K02073]
- MOC_4880: Binding-protein-dependent transport systems inner membrane component [K02072]
- MOC_4879: Methionine ABC transporter ATP-binding protein [K02071]
- MOC_6089: ABC transporter substrate-binding protein [K11959]
- MOC_0463: Urea ABC transporter, urea binding protein [K11959]
- MOC_1786: Putative UreA short-chain amide or branched-chain amino acid uptake ABC transporter periplasmic solute-binding protein [K11959]
- MOC_5091: Extracellular ligand-binding receptor [K11959]
- MOC_5487: Putative branched chain amino-acid ABC transporter, substrate binding protein [K11959]
- MOC_3827: urea ABC transporter, substrate-binding protein [K11959]
- MOC_6088: Urea ABC transporter, permease protein UrtB [K11960]
- urtB (MOC_0462): Urea ABC transporter, permease protein UrtB [K11960]
- MOC_1787: Urea ABC transporter, permease protein UrtB [K11960]
- MOC_5093: Inner-membrane translocator [K11960]
- MOC_5486: Urea ABC transporter, permease protein UrtB [K11960]
- MOC_3828: Inner-membrane translocator [K11960]
- MOC_6087: Urea ABC transporter, permease protein UrtC [K11961]
- urtC (MOC_0461): Urea ABC transporter, permease protein UrtC [K11961]
- MOC_1788: Urea ABC transporter, permease protein UrtC [K11961]
- MOC_5485: Urea ABC transporter, permease protein UrtC [K11961]
- MOC_3829: Inner-membrane translocator [K11961]
- MOC_5094: Urea ABC transporter, permease protein UrtC [K11961]
- MOC_6086: Urea ABC transporter, ATP-binding protein UrtD [K11962]
- MOC_0460: Urea ABC transporter, ATP-binding protein UrtD [K11962]
- MOC_1789: Urea ABC transporter, ATP-binding protein UrtD [K11962]
- urtD (MOC_3830): Urea ABC transporter, ATPase protein UrtD [K11962]
- MOC_5484: Putative branched-chain amino acid ABC transporter, ATP-binding protein [K11962]
- MOC_6085: Urea ABC transporter, ATP-binding protein UrtE [K11963]
- MOC_5483: Urea ABC transporter, ATP-binding protein [K11963]
- MOC_0459: Urea ABC transporter, ATP-binding protein UrtE [K11963]
- MOC_1790: Urea ABC transporter, ATP-binding protein UrtE [K11963]
- urtE (MOC_3831): Urea ABC transporter, ATPase protein UrtE [K11963]
- MOC_5095: Urea ABC transporter, ATPase protein UrtE [K11963]
- MOC_3252: Putative extracellular solute-binding protein [K15580]
- MOC_3253: Binding-protein-dependent transport systems inner membrane component [K15581]
- MOC_3254: Binding-protein-dependent transport systems inner membrane component [K15582]
- MOC_4163: Putative extracellular solute-binding protein [K13893]
- MOC_4164: Putative extracellular solute-binding protein [K13893]
- MOC_4165: Binding-protein-dependent transport systems inner membrane component [K13894]
- MOC_4987: Binding-protein-dependent transport systems inner membrane component [K13895]
- oppB (MOC_1029): Oligopeptide transport system permease protein OppB [K13896]
- MOC_6161: Lipopolysaccharide biosynthesis protein [K10107]
- MOC_5756: Lipopolysaccharide biosynthesis protein [K10107]
- MOC_2480: Capsule polysaccharide export protein-like protein [K10107]
- MOC_1437: ABC-2 type transporter [K09688]
- MOC_6254: ABC transporter related protein [K09689; EC 7.6.2.12]
- MOC_5256: ABC-2 type transporter [K09690]
- MOC_5257: ABC transporter related protein [K09691; EC 7.5.2.14]
- lolE (MOC_2429): Lipoprotein releasing system transmembrane protein LolE [K09808]
- lolD (MOC_2428): Lipoprotein releasing system ATP-binding protein LolD [K09810; EC 7.6.2.-]
- ccmD (MOC_5909): heme exporter protein CcmD [K02196]
- ccmC (MOC_5910): Heme exporter protein CcmC [K02195]
- ccmB (MOC_6273): Heme exporter protein CcmB [K02194]
- ccmA (MOC_6272): Heme ABC exporter, ATP-binding protein CcmA [K02193; EC 7.6.2.5]
- MOC_0712: Permease YjgP/YjgQ family protein [K07091]
- MOC_0711: Permease YjgP/YjgQ family protein [K11720]
- MOC_6048: ABC transporter related protein [K06861; EC 7.5.2.5]
- ftsX (MOC_3345): Cell division protein FtsX [K09811]
- ftsE (MOC_3344): cell division ATP-binding protein FtsE [K09812]
- msbA (MOC_6171): Lipid A export ATP-binding/permease protein MsbA [K11085; EC 7.5.2.6]
- hlyB (MOC_1502): Type I protein secretion ATP-binding protein HlyB [K11004]
- MOC_0390: ABC transporter related protein [K13409]
- MOC_5575: ABC transporter related protein [K13409]
- MOC_2335: ABC transporter related protein [K24821]
- MOC_0618: ABC transporter related protein [K18893]
- MOC_1563: Cyclic peptide transporter [K06160]
- MOC_3942: ABC transporter domain-containing protein [K02471]

Name of this pathway: ABC transporters - Methylobacterium oryzae
KEGG pathway mor02010
Class: Environmental Information Processing > Membrane transport
